# RNA processing > RNA modification > tRNA methylation > TRM8-TRM82 tRNA guanosine-methyltransferase complex > component TRM82

Organism: Coffea canephora
Source: MapMan bin assignment (PLAZA 5.0)

Genes assigned to this bin (1):
- Cc01_g19270

Identifier: 16.5.7.3.2
Parent bin: RNA processing > RNA modification > tRNA methylation > TRM8-TRM82 tRNA guanosine-methyltransferase complex
